EMBL GEMs Legionella tucsonensis ATCC 49180: Glycerophospholipid metabolism
Organism: Legionella tucsonensis ATCC 49180
126 reactions and 18 genes.
The model file names no subsystems; reactions are grouped by the subsystem or pathway that their identifiers have in BiGG, VMH, KEGG or MetaCyc, so a group may be only a fragment of its pathway.

reaction | equation | compartment | EC | gene rule | PMID
Acyl-(acyl carrier protein):phosphate acyltransferase (C12:0) | Dodecanoyl-ACP (n-C12:0ACP) + H+ + Phosphate => Acyl carrier protein + Dodecanoly-phosphate (n-C12:0) | cytosol | - | WP_003631752.1 and WP_058520197.1 | -
Acyl-phosphate:glycerol-3-phosphate acyltransferase (C12:0) | Dodecanoly-phosphate (n-C12:0) + Glycerol 3-phosphate => 1-dodecanoyl-sn-glycerol 3-phosphate + H+ + Phosphate | cytosol | - | WP_058520958.1 | -
1-tetradecanoyl-sn-glycerol 3-phosphate O-acyltransferase (n-C12:0) | 1-dodecanoyl-sn-glycerol 3-phosphate + Dodecanoyl-ACP (n-C12:0ACP) => Acyl carrier protein + 1,2-didodecanoyl-sn-glycerol 3-phosphate | cytosol | 2.3.1.51 | WP_058521891.1 | -
CDP-diacylglycerol synthetase (n-C12:0) | CTP + H+ + 1,2-didodecanoyl-sn-glycerol 3-phosphate => CDP-1,2-didodecanoylglycerol + Diphosphate | cytosol | 2.7.7.41 | WP_058521353.1 | -
Phosphatidylglycerol synthase (n-C12:0) | CDP-1,2-didodecanoylglycerol + Glycerol 3-phosphate => CMP + H+ + Phosphatidylglycerophosphate (didodecanoyl, n-C12:0) | cytosol | 2.7.8.5 | WP_058519363.1 or WP_058520913.1 | -
Phosphatidylserine syntase (n-C12:0) | CDP-1,2-didodecanoylglycerol + L-Serine => CMP + H+ + Phosphatidylserine (didodecanoyl, n-C12:0) | cytosol | 2.7.8.8 | WP_058521369.1 | -
Phosphatidylserine decarboxylase (n-C12:0) | H+ + Phosphatidylserine (didodecanoyl, n-C12:0) => CO2 + Phosphatidylethanolamine (didodecanoyl, n-C12:0) | cytosol | 4.1.1.65 | WP_058519585.1 | -
Acylphosphatase (C12:0) | Dodecanoly-phosphate (n-C12:0) + H2O => Dodecanoate (n-C12:0) + 2 H+ + Phosphate | cytosol | - | WP_058520711.1 | -
2-acyl-glycerophospho-ethanolamine acyltransferase (n-C12:0) | 2-Acyl-sn-glycero-3-phosphoethanolamine (n-C12:0) + ATP + Dodecanoate (n-C12:0) => AMP + Phosphatidylethanolamine (didodecanoyl, n-C12:0) + Diphosphate | cytosol | - | WP_058520124.1 or WP_058521385.1 | -
2-acyl-glycerophospho-glycerol acyltransferase (n-C12:0) | 2-Acyl-sn-glycero-3-phosphoglycerol (n-C12:0) + ATP + Dodecanoate (n-C12:0) => AMP + Phosphatidylglycerol (didodecanoyl, n-C12:0) + Diphosphate | cytosol | - | WP_058520124.1 or WP_058521385.1 | -
Acyl-(acyl carrier protein):phosphate acyltransferase (C14:0) | H+ + Myristoyl-ACP (n-C14:0ACP) + Phosphate => Acyl carrier protein + Tetradecanoyl-phosphate (n-C14:0) | cytosol | - | WP_003631752.1 and WP_058520197.1 | -
Acyl-phosphate:glycerol-3-phosphate acyltransferase (C14:0) | Glycerol 3-phosphate + Tetradecanoyl-phosphate (n-C14:0) => 1-tetradecanoyl-sn-glycerol 3-phosphate + H+ + Phosphate | cytosol | - | WP_058520958.1 | -
1-tetradecanoyl-sn-glycerol 3-phosphate O-acyltransferase (n-C14:0) | 1-tetradecanoyl-sn-glycerol 3-phosphate + Myristoyl-ACP (n-C14:0ACP) => Acyl carrier protein + 1,2-ditetradecanoyl-sn-glycerol 3-phosphate | cytosol | 2.3.1.51 | WP_058521891.1 | -
CDP-diacylglycerol synthetase (n-C14:0) | CTP + H+ + 1,2-ditetradecanoyl-sn-glycerol 3-phosphate => CDP-1,2-ditetradecanoylglycerol + Diphosphate | cytosol | 2.7.7.41 | WP_058521353.1 | -
Phosphatidylglycerol synthase (n-C14:0) | CDP-1,2-ditetradecanoylglycerol + Glycerol 3-phosphate => CMP + H+ + Phosphatidylglycerophosphate (ditetradecanoyl, n-C14:0) | cytosol | - | WP_058519363.1 | -
Acylphosphatase (C14:0) | H2O + Tetradecanoyl-phosphate (n-C14:0) => 2 H+ + Phosphate + Tetradecanoate (n-C14:0) | cytosol | - | WP_058520711.1 | -
2-acyl-glycerophospho-ethanolamine acyltransferase (n-C14:0) | 2-Acyl-sn-glycero-3-phosphoethanolamine (n-C14:0) + ATP + Tetradecanoate (n-C14:0) => AMP + Phosphatidylethanolamine (ditetradecanoyl, n-C14:0) + Diphosphate | cytosol | - | WP_058520124.1 or WP_058521385.1 | -
2-acyl-glycerophospho-glycerol acyltransferase (n-C14:0) | 2-Acyl-sn-glycero-3-phosphoglycerol (n-C14:0) + ATP + Tetradecanoate (n-C14:0) => AMP + Phosphatidylglycerol (ditetradecanoyl, n-C14:0) + Diphosphate | cytosol | - | WP_058520124.1 or WP_058521385.1 | -
Acyl-(acyl carrier protein):phosphate acyltransferase (C14:1) | H+ + Phosphate + Cis-tetradec-7-enoyl-[acyl-carrier protein] (n-C14:1) => Acyl carrier protein + Tetradecanoyl-phosphate (n-C14:1) | cytosol | - | WP_003631752.1 and WP_058520197.1 | -
Acyl-phosphate:glycerol-3-phosphate acyltransferase (C14:1) | Glycerol 3-phosphate + Tetradecanoyl-phosphate (n-C14:1) => 1-tetradec-7-enoyl-sn-glycerol 3-phosphate + H+ + Phosphate | cytosol | - | WP_058520958.1 | -
1-tetradec-7-enoyl-sn-glycerol 3-phosphate O-acyltransferase (n-C14:1) | 1-tetradec-7-enoyl-sn-glycerol 3-phosphate + Cis-tetradec-7-enoyl-[acyl-carrier protein] (n-C14:1) => Acyl carrier protein + 1,2-ditetradec-7-enoyl-sn-glycerol 3-phosphate | cytosol | 2.3.1.51 | WP_058521891.1 | -
CDP-diacylglycerol synthetase (n-C14:1) | CTP + H+ + 1,2-ditetradec-7-enoyl-sn-glycerol 3-phosphate => CDP-1,2-ditetradec-7-enoylglycerol + Diphosphate | cytosol | 2.7.7.41 | WP_058521353.1 | -
Phosphatidylglycerol synthase (n-C14:1) | CDP-1,2-ditetradec-7-enoylglycerol + Glycerol 3-phosphate => CMP + H+ + Phosphatidylglycerophosphate (ditetradec-7-enoyl, n-C14:1) | cytosol | - | WP_058519363.1 | -
Acylphosphatase (C14:1) | H2O + Tetradecanoyl-phosphate (n-C14:1) => 2 H+ + Phosphate + Tetradecenoate (n-C14:1) | cytosol | - | WP_058520711.1 | -
2-acyl-glycerophospho-ethanolamine acyltransferase (n-C14:1) | 2-Acyl-sn-glycero-3-phosphoethanolamine (n-C14:1) + ATP + Tetradecenoate (n-C14:1) => AMP + Phosphatidylethanolamine (ditetradec-7-enoyl, n-C14:1) + Diphosphate | cytosol | - | WP_058520124.1 or WP_058521385.1 | -
2-acyl-glycerophospho-glycerol acyltransferase (n-C14:1) | 2-Acyl-sn-glycero-3-phosphoglycerol (n-C14:1) + ATP + Tetradecenoate (n-C14:1) => AMP + Phosphatidylglycerol (ditetradec-7-enoyl, n-C14:1) + Diphosphate | cytosol | - | WP_058520124.1 or WP_058521385.1 | -
Acyl-(acyl carrier protein):phosphate acyltransferase (C16:0) | H+ + Palmitoyl-ACP (n-C16:0ACP) + Phosphate => Acyl carrier protein + Hexadecanoyl-phosphate (n-C16:0) | cytosol | - | WP_003631752.1 and WP_058520197.1 | -
Acyl-phosphate:glycerol-3-phosphate acyltransferase (C16:0) | Glycerol 3-phosphate + Hexadecanoyl-phosphate (n-C16:0) => 1-hexadecanoyl-sn-glycerol 3-phosphate + H+ + Phosphate | cytosol | - | WP_058520958.1 | -
1-hexadecanoyl-sn-glycerol 3-phosphate O-acyltransferase (n-C16:0) | 1-hexadecanoyl-sn-glycerol 3-phosphate + Palmitoyl-ACP (n-C16:0ACP) => Acyl carrier protein + 1,2-dihexadecanoyl-sn-glycerol 3-phosphate | cytosol | 2.3.1.51 | WP_058521891.1 | -
CDP-diacylglycerol synthetase (n-C16:0) | CTP + H+ + 1,2-dihexadecanoyl-sn-glycerol 3-phosphate => CDP-1,2-dihexadecanoylglycerol + Diphosphate | cytosol | 2.7.7.41 | WP_058521353.1 | -
CDPPT160 | CDP-1,2-dihexadecanoylglycerol + Myo-Inositol => CMP + H+ + Phosphatidyl 1D myo inositol | cytosol | - | - | -
Phosphatidylglycerol synthase (n-C16:0) | CDP-1,2-dihexadecanoylglycerol + Glycerol 3-phosphate => CMP + H+ + Phosphatidylglycerophosphate (dihexadecanoyl, n-C16:0) | cytosol | 2.7.8.5 | WP_058519363.1 or WP_058520913.1 | -
Phosphatidylserine syntase (n-C16:0) | CDP-1,2-dihexadecanoylglycerol + L-Serine => CMP + H+ + Phosphatidylserine (dihexadecanoyl, n-C16:0) | cytosol | 2.7.8.8 | WP_058521369.1 | -
Phosphatidylserine decarboxylase (n-C16:0) | H+ + Phosphatidylserine (dihexadecanoyl, n-C16:0) => CO2 + Phosphatidylethanolamine (dihexadecanoyl, n-C16:0) | cytosol | 4.1.1.65 | WP_058519585.1 | -
Acylphosphatase (C16:0) | H2O + Hexadecanoyl-phosphate (n-C16:0) => 2 H+ + Hexadecanoate (n-C16:0) + Phosphate | cytosol | - | WP_058520711.1 | -
2-acyl-glycerophospho-ethanolamine acyltransferase (n-C16:0) | 2-Acyl-sn-glycero-3-phosphoethanolamine (n-C16:0) + ATP + Hexadecanoate (n-C16:0) => AMP + Phosphatidylethanolamine (dihexadecanoyl, n-C16:0) + Diphosphate | cytosol | 2.3.1.40 | WP_058520124.1 or WP_058521385.1 | -
2-acyl-glycerophospho-glycerol acyltransferase (n-C16:0) | 2-Acyl-sn-glycero-3-phosphoglycerol (n-C16:0) + ATP + Hexadecanoate (n-C16:0) => AMP + Phosphatidylglycerol (dihexadecanoyl, n-C16:0) + Diphosphate | cytosol | - | WP_058520124.1 or WP_058521385.1 | -
Acyl-(acyl carrier protein):phosphate acyltransferase (C16:1) | H+ + Cis-hexadec-9-enoyl-[acyl-carrier protein] (n-C16:1) + Phosphate => Acyl carrier protein + Hexadecanoyl-phosphate (n-C16:1) | cytosol | - | WP_003631752.1 and WP_058520197.1 | -
Acyl-phosphate:glycerol-3-phosphate acyltransferase (C16:1) | Glycerol 3-phosphate + Hexadecanoyl-phosphate (n-C16:1) => 1-hexadec-9-enoyl-sn-glycerol 3-phosphate + H+ + Phosphate | cytosol | - | WP_058520958.1 | -
1-hexadec-7-enoyl-sn-glycerol 3-phosphate O-acyltransferase (n-C16:1) | 1-hexadec-9-enoyl-sn-glycerol 3-phosphate + Cis-hexadec-9-enoyl-[acyl-carrier protein] (n-C16:1) => Acyl carrier protein + 1,2-dihexadec-9-enoyl-sn-glycerol 3-phosphate | cytosol | 2.3.1.51 | WP_058521891.1 | -
CDP-diacylglycerol synthetase (n-C16:1) | CTP + H+ + 1,2-dihexadec-9-enoyl-sn-glycerol 3-phosphate => CDP-1,2-dihexadec-9-enoylglycerol + Diphosphate | cytosol | 2.7.7.41 | WP_058521353.1 | -
Phosphatidylglycerol synthase (n-C16:1) | CDP-1,2-dihexadec-9-enoylglycerol + Glycerol 3-phosphate => CMP + H+ + Phosphatidylglycerophosphate (dihexadec-9-enoyl, n-C16:1) | cytosol | 2.7.8.5 | WP_058519363.1 or WP_058520913.1 | -
Phosphatidylserine syntase (n-C16:1) | CDP-1,2-dihexadec-9-enoylglycerol + L-Serine => CMP + H+ + Phosphatidylserine (dihexadec-9-enoyl, n-C16:1) | cytosol | 2.7.8.8 | WP_058521369.1 | -
Phosphatidylserine decarboxylase (n-C16:1) | H+ + Phosphatidylserine (dihexadec-9-enoyl, n-C16:1) => CO2 + Phosphatidylethanolamine (dihexadec-9enoyl, n-C16:1) | cytosol | 4.1.1.65 | WP_058519585.1 | -
Acylphosphatase (C16:1) | H2O + Hexadecanoyl-phosphate (n-C16:1) => 2 H+ + Hexadecenoate (n-C16:1) + Phosphate | cytosol | - | WP_058520711.1 | -
2-acyl-glycerophospho-ethanolamine acyltransferase (n-C16:1) | 2-Acyl-sn-glycero-3-phosphoethanolamine (n-C16:1) + ATP + Hexadecenoate (n-C16:1) => AMP + Phosphatidylethanolamine (dihexadec-9enoyl, n-C16:1) + Diphosphate | cytosol | - | WP_058520124.1 or WP_058521385.1 | -
2-acyl-glycerophospho-glycerol acyltransferase (n-C16:1) | 2-Acyl-sn-glycero-3-phosphoglycerol (n-C16:1) + ATP + Hexadecenoate (n-C16:1) => AMP + Phosphatidylglycerol (dihexadec-9-enoyl, n-C16:1) + Diphosphate | cytosol | - | WP_058520124.1 or WP_058521385.1 | -
Acyl-(acyl carrier protein):phosphate acyltransferase (C18:0) | H+ + Octadecanoyl-ACP (n-C18:0ACP) + Phosphate => Acyl carrier protein + Octadecanoyl-phosphate (n-C18:0) | cytosol | - | WP_003631752.1 and WP_058520197.1 | -
Acyl-phosphate:glycerol-3-phosphate acyltransferase (C18:0) | Glycerol 3-phosphate + Octadecanoyl-phosphate (n-C18:0) => 1-octadecanoyl-sn-glycerol 3-phosphate + H+ + Phosphate | cytosol | - | WP_058520958.1 | -
1-octadecanoyl-sn-glycerol 3-phosphate O-acyltransferase (n-C18:0) | 1-octadecanoyl-sn-glycerol 3-phosphate + Octadecanoyl-ACP (n-C18:0ACP) => Acyl carrier protein + 1,2-dioctadecanoyl-sn-glycerol 3-phosphate | cytosol | 2.3.1.51 | WP_058521891.1 | -
CDP-diacylglycerol synthetase (n-C18:0) | CTP + H+ + 1,2-dioctadecanoyl-sn-glycerol 3-phosphate => CDP-1,2-dioctadecanoylglycerol + Diphosphate | cytosol | 2.7.7.41 | WP_058521353.1 | -
Phosphatidylglycerol synthase (n-C18:0) | CDP-1,2-dioctadecanoylglycerol + Glycerol 3-phosphate => CMP + H+ + Phosphatidylglycerophosphate (dioctadecanoyl, n-C18:0) | cytosol | 2.7.8.5 | WP_058519363.1 or WP_058520913.1 | -
Phosphatidylserine syntase (n-C18:0) | CDP-1,2-dioctadecanoylglycerol + L-Serine => CMP + H+ + Phosphatidylserine (dioctadecanoyl, n-C18:0) | cytosol | 2.7.8.8 | WP_058521369.1 | -
Phosphatidylserine decarboxylase (n-C18:0) | H+ + Phosphatidylserine (dioctadecanoyl, n-C18:0) => CO2 + Phosphatidylethanolamine (dioctadecanoyl, n-C18:0) | cytosol | 4.1.1.65 | WP_058519585.1 | -
Acylphosphatase (C18:0) | H2O + Octadecanoyl-phosphate (n-C18:0) => 2 H+ + Octadecanoate (n-C18:0) + Phosphate | cytosol | - | WP_058520711.1 | -
2-acyl-glycerophospho-ethanolamine acyltransferase (n-C18:0) | 2-Acyl-sn-glycero-3-phosphoethanolamine (n-C18:0) + ATP + Octadecanoate (n-C18:0) => AMP + Phosphatidylethanolamine (dioctadecanoyl, n-C18:0) + Diphosphate | cytosol | 2.3.1.40 | WP_058520124.1 or WP_058521385.1 | -
2-acyl-glycerophospho-glycerol acyltransferase (n-C18:0) | 2-Acyl-sn-glycero-3-phosphoglycerol (n-C18:0) + ATP + Octadecanoate (n-C18:0) => AMP + Phosphatidylglycerol (dioctadecanoyl, n-C18:0) + Diphosphate | cytosol | - | WP_058520124.1 or WP_058521385.1 | -
Acyl-(acyl carrier protein):phosphate acyltransferase (C18:1) | H+ + Cis-octadec-11-enoyl-[acyl-carrier protein] (n-C18:1) + Phosphate => Acyl carrier protein + Octadecanoyl-phosphate (n-C18:1) | cytosol | - | WP_003631752.1 and WP_058520197.1 | -
Acyl-phosphate:glycerol-3-phosphate acyltransferase (C18:1) | Glycerol 3-phosphate + Octadecanoyl-phosphate (n-C18:1) => 1-octadec-11-enoyl-sn-glycerol 3-phosphate + H+ + Phosphate | cytosol | - | WP_058520958.1 | -
1-octadec-7-enoyl-sn-glycerol 3-phosphate O-acyltransferase (n-C18:1) | 1-octadec-11-enoyl-sn-glycerol 3-phosphate + Cis-octadec-11-enoyl-[acyl-carrier protein] (n-C18:1) => Acyl carrier protein + 1,2-dioctadec-11-enoyl-sn-glycerol 3-phosphate | cytosol | 2.3.1.51 | WP_058521891.1 | -
CDP-diacylglycerol synthetase (n-C18:1) | CTP + H+ + 1,2-dioctadec-11-enoyl-sn-glycerol 3-phosphate => CDP-1,2-dioctadec-11-enoylglycerol + Diphosphate | cytosol | 2.7.7.41 | WP_058521353.1 | -
Phosphatidylglycerol synthase (n-C18:1) | CDP-1,2-dioctadec-11-enoylglycerol + Glycerol 3-phosphate => CMP + H+ + Phosphatidylglycerophosphate (dioctadec-11-enoyl, n-C18:1) | cytosol | 2.7.8.5 | WP_058519363.1 or WP_058520913.1 | -
Phosphatidylserine syntase (n-C18:1) | CDP-1,2-dioctadec-11-enoylglycerol + L-Serine => CMP + H+ + Phosphatidylserine (dioctadec-11-enoyl, n-C18:1) | cytosol | 2.7.8.8 | WP_058521369.1 | -
Phosphatidylserine decarboxylase (n-C18:1) | H+ + Phosphatidylserine (dioctadec-11-enoyl, n-C18:1) => CO2 + Phosphatidylethanolamine (dioctadec-11-enoyl, n-C18:1) | cytosol | 4.1.1.65 | WP_058519585.1 | -
Acylphosphatase (C18:1) | H2O + Octadecanoyl-phosphate (n-C18:1) => 2 H+ + Octadecenoate (n-C18:1) + Phosphate | cytosol | - | WP_058520711.1 | -
2-acyl-glycerophospho-ethanolamine acyltransferase (n-C18:1) | 2-Acyl-sn-glycero-3-phosphoethanolamine (n-C18:1) + ATP + Octadecenoate (n-C18:1) => AMP + Phosphatidylethanolamine (dioctadec-11-enoyl, n-C18:1) + Diphosphate | cytosol | - | WP_058520124.1 or WP_058521385.1 | -
2-acyl-glycerophospho-glycerol acyltransferase (n-C18:1) | 2-Acyl-sn-glycero-3-phosphoglycerol (n-C18:1) + ATP + Octadecenoate (n-C18:1) => AMP + Phosphatidylglycerol (dioctadec-11-enoyl, n-C18:1) + Diphosphate | cytosol | - | WP_058520124.1 or WP_058521385.1 | -
Diacylglycerol kinase (n-C12:0) | 1,2-Diacyl-sn-glycerol (didodecanoyl, n-C12:0) + ATP => ADP + H+ + 1,2-didodecanoyl-sn-glycerol 3-phosphate | cytosol | - | WP_058521832.1 | -
Diacylglycerol kinase (n-C14:0) | 1,2-Diacyl-sn-glycerol (ditetradecanoyl, n-C14:0) + ATP => ADP + H+ + 1,2-ditetradecanoyl-sn-glycerol 3-phosphate | cytosol | - | WP_058521832.1 | -
Diacylglycerol kinase (n-C14:1) | 1,2-Diacyl-sn-glycerol (ditetradec-7-enoyl, n-C14:1) + ATP => ADP + H+ + 1,2-ditetradec-7-enoyl-sn-glycerol 3-phosphate | cytosol | - | WP_058521832.1 | -
Diacylglycerol kinase (n-C16:0) | 1,2-Diacyl-sn-glycerol (dihexadecanoyl, n-C16:0) + ATP => ADP + H+ + 1,2-dihexadecanoyl-sn-glycerol 3-phosphate | cytosol | 2.7.1.107 | WP_058521832.1 | -
Diacylglycerol kinase (n-C16:1) | 1,2-Diacyl-sn-glycerol (dihexadec-9-enoyl, n-C16:1) + ATP => ADP + H+ + 1,2-dihexadec-9-enoyl-sn-glycerol 3-phosphate | cytosol | - | WP_058521832.1 | -
Diacylglycerol kinase (n-C18:0) | 1,2-Diacyl-sn-glycerol (dioctadecanoyl, n-C18:0) + ATP => ADP + H+ + 1,2-dioctadecanoyl-sn-glycerol 3-phosphate | cytosol | - | WP_058521832.1 | -
Diacylglycerol kinase (n-C18:1) | 1,2-Diacyl-sn-glycerol (dioctadec-11-enoyl, n-C18:1) + ATP => ADP + H+ + 1,2-dioctadec-11-enoyl-sn-glycerol 3-phosphate | cytosol | - | WP_058521832.1 | -
Glycerol-3-phosphate dehydrogenase (NADP) | Dihydroxyacetone phosphate + H+ + NADPH => Glycerol 3-phosphate + NADP+ | cytosol | 1.1.1.94 | WP_058520929.1 | -
Glycerophosphodiester phosphodiesterase (Glycerophosphocholine) | Sn-Glycero-3-phosphocholine + H2O => Choline + Glycerol 3-phosphate + H+ | cytosol | 3.1.4.46 | WP_058519591.1 or WP_058520888.1 or WP_058521797.1 | -
Glycerophosphodiester phosphodiesterase (Glycerophosphoserine) | Glycerophosphoserine + H2O => Glycerol 3-phosphate + H+ + L-Serine | cytosol | 3.1.4.46 | WP_058520888.1 | -
Glycerophosphodiester phosphodiesterase (Glycerophosphoinositol) | Sn-Glycero-3-phospho-1-inositol + H2O => Glycerol 3-phosphate + H+ + Myo-Inositol | cytosol | 3.1.4.44 | WP_058520888.1 | -
Lysophospholipase L2 (2-acylglycerophosphoethanolamine, n-C12:0) | 2-Acyl-sn-glycero-3-phosphoethanolamine (n-C12:0) + H2O => Dodecanoate (n-C12:0) + Sn-Glycero-3-phosphoethanolamine + H+ | cytosol | - | - | -
Glycerophosphodiester phosphodiesterase (Glycerophosphoethanolamine) | Sn-Glycero-3-phosphoethanolamine + H2O => Ethanolamine + Glycerol 3-phosphate + H+ | cytosol | 3.1.4.46 | WP_058519591.1 or WP_058520888.1 | -
Lysophospholipase L2 (2-acylglycerophosphoethanolamine, n-C16:1) | 2-Acyl-sn-glycero-3-phosphoethanolamine (n-C16:1) + H2O => Sn-Glycero-3-phosphoethanolamine + H+ + Hexadecenoate (n-C16:1) | cytosol | - | - | -
Lysophospholipase L2 (2-acylglycerophosphoethanolamine, n-C18:1) | 2-Acyl-sn-glycero-3-phosphoethanolamine (n-C18:1) + H2O => Sn-Glycero-3-phosphoethanolamine + H+ + Octadecenoate (n-C18:1) | cytosol | - | - | -
Lysophospholipase L2 (2-acylglycerophosphoglycerol, n-C14:0) | 2-Acyl-sn-glycero-3-phosphoglycerol (n-C14:0) + H2O => Glycerophosphoglycerol + H+ + Tetradecanoate (n-C14:0) | cytosol | - | - | -
Glycerophosphodiester phosphodiesterase (Glycerophosphoglycerol) | Glycerophosphoglycerol + H2O => Glycerol + Glycerol 3-phosphate + H+ | cytosol | 3.1.4.46 | WP_058519591.1 or WP_058520888.1 | -
Lysophospholipase L2 (2-acylglycerophosphoglycerol, n-C14:1) | 2-Acyl-sn-glycero-3-phosphoglycerol (n-C14:1) + H2O => Glycerophosphoglycerol + H+ + Tetradecenoate (n-C14:1) | cytosol | - | - | -
Phosphatidate phosphatase (periplasmic, n-C12:0) | H2O + 1,2-didodecanoyl-sn-glycerol 3-phosphate => 1,2-Diacyl-sn-glycerol (didodecanoyl, n-C12:0) + Phosphate | periplasm | - | - | -
Phosphatidate phosphatase (periplasmic, n-C14:0) | H2O + 1,2-ditetradecanoyl-sn-glycerol 3-phosphate => 1,2-Diacyl-sn-glycerol (ditetradecanoyl, n-C14:0) + Phosphate | periplasm | - | - | -
Phosphatidate phosphatase (periplasmic, n-C14:1) | H2O + 1,2-ditetradec-7-enoyl-sn-glycerol 3-phosphate => 1,2-Diacyl-sn-glycerol (ditetradec-7-enoyl, n-C14:1) + Phosphate | periplasm | - | - | -
Phosphatidate phosphatase (periplasmic, n-C16:1) | H2O + 1,2-dihexadec-9-enoyl-sn-glycerol 3-phosphate => 1,2-Diacyl-sn-glycerol (dihexadec-9-enoyl, n-C16:1) + Phosphate | periplasm | - | - | -
Phosphatidate phosphatase (periplasmic, n-C18:0) | H2O + 1,2-dioctadecanoyl-sn-glycerol 3-phosphate => 1,2-Diacyl-sn-glycerol (dioctadecanoyl, n-C18:0) + Phosphate | periplasm | - | - | -
Phosphatidate phosphatase (periplasmic, n-C18:1) | H2O + 1,2-dioctadec-11-enoyl-sn-glycerol 3-phosphate => 1,2-Diacyl-sn-glycerol (dioctadec-11-enoyl, n-C18:1) + Phosphate | periplasm | - | - | -
Phosphatidylglycerol phosphate phosphatase (periplasm, n-C14:0) | H2O + Phosphatidylglycerophosphate (didodecanoyl, n-C12:0) => Phosphatidylglycerol (didodecanoyl, n-C12:0) + Phosphate | periplasm | 3.1.3.27 | WP_058519853.1 | -
Phospholipase A1 (phosphatidylglycerol, n-C12:0) (periplasm) | H2O + Phosphatidylglycerol (didodecanoyl, n-C12:0) => 2-Acyl-sn-glycero-3-phosphoglycerol (n-C12:0) + Dodecanoate (n-C12:0) + H+ | periplasm | - | - | -
Phospholipase A2 (phosphatidylglycerol, n-C12:0) (periplasm) | H2O + Phosphatidylglycerol (didodecanoyl, n-C12:0) => 1-Acyl-sn-glycero-3-phosphoglycerol (n-C12:0) + Dodecanoate (n-C12:0) + H+ | periplasm | - | - | -
Lysophospholipase L1 (2-acylglycerophosphoglycerol, n-C12:0) (periplasm) | 1-Acyl-sn-glycero-3-phosphoglycerol (n-C12:0) + H2O => Dodecanoate (n-C12:0) + Glycerophosphoglycerol + H+ | periplasm | - | - | -
Phosphatidylglycerol phosphate phosphatase (periplasm, n-C14:0) | H2O + Phosphatidylglycerophosphate (ditetradecanoyl, n-C14:0) => Phosphatidylglycerol (ditetradecanoyl, n-C14:0) + Phosphate | periplasm | - | - | -
Phospholipase A1 (phosphatidylglycerol, n-C14:0) (periplasm) | H2O + Phosphatidylglycerol (ditetradecanoyl, n-C14:0) => 2-Acyl-sn-glycero-3-phosphoglycerol (n-C14:0) + H+ + Tetradecanoate (n-C14:0) | periplasm | - | - | -
Phosphatidylglycerol phosphate phosphatase (periplasm, n-C14:1) | H2O + Phosphatidylglycerophosphate (ditetradec-7-enoyl, n-C14:1) => Phosphatidylglycerol (ditetradec-7-enoyl, n-C14:1) + Phosphate | periplasm | - | - | -
Phospholipase A1 (phosphatidylglycerol, n-C14:1) (periplasm) | H2O + Phosphatidylglycerol (ditetradec-7-enoyl, n-C14:1) => 2-Acyl-sn-glycero-3-phosphoglycerol (n-C14:1) + H+ + Tetradecenoate (n-C14:1) | periplasm | - | - | -
Phosphatidylglycerol phosphate phosphatase (periplasm, n-C16:0) | H2O + Phosphatidylglycerophosphate (dihexadecanoyl, n-C16:0) => Phosphatidylglycerol (dihexadecanoyl, n-C16:0) + Phosphate | periplasm | 3.1.3.27 | WP_058519853.1 | -
Phospholipase A1 (phosphatidylglycerol, n-C16:0) (periplasm) | H2O + Phosphatidylglycerol (dihexadecanoyl, n-C16:0) => 2-Acyl-sn-glycero-3-phosphoglycerol (n-C16:0) + H+ + Hexadecanoate (n-C16:0) | periplasm | - | - | -
Phospholipase A2 (phosphatidylglycerol, n-C16:0) (periplasm) | H2O + Phosphatidylglycerol (dihexadecanoyl, n-C16:0) => 1-Acyl-sn-glycero-3-phosphoglycerol (n-C16:0) + H+ + Hexadecanoate (n-C16:0) | periplasm | - | - | -
Lysophospholipase L1 (2-acylglycerophosphoglycerol, n-C16:0) (periplasm) | 1-Acyl-sn-glycero-3-phosphoglycerol (n-C16:0) + H2O => Glycerophosphoglycerol + H+ + Hexadecanoate (n-C16:0) | periplasm | - | - | -
Phosphatidylglycerol phosphate phosphatase (periplasm, n-C16:1) | H2O + Phosphatidylglycerophosphate (dihexadec-9-enoyl, n-C16:1) => Phosphatidylglycerol (dihexadec-9-enoyl, n-C16:1) + Phosphate | periplasm | 3.1.3.27 | WP_058519853.1 | -
Phospholipase A1 (phosphatidylglycerol, n-C16:1) (periplasm) | H2O + Phosphatidylglycerol (dihexadec-9-enoyl, n-C16:1) => 2-Acyl-sn-glycero-3-phosphoglycerol (n-C16:1) + H+ + Hexadecenoate (n-C16:1) | periplasm | - | - | -
Phospholipase A2 (phosphatidylglycerol, n-C16:1) (periplasm) | H2O + Phosphatidylglycerol (dihexadec-9-enoyl, n-C16:1) => 1-Acyl-sn-glycero-3-phosphoglycerol (n-C16:1) + H+ + Hexadecenoate (n-C16:1) | periplasm | - | - | -
Lysophospholipase L1 (2-acylglycerophosphoglycerol, n-C16:1) (periplasm) | 1-Acyl-sn-glycero-3-phosphoglycerol (n-C16:1) + H2O => Glycerophosphoglycerol + H+ + Hexadecenoate (n-C16:1) | periplasm | - | - | -
Phosphatidylglycerol phosphate phosphatase (periplasm, n-C18:0) | H2O + Phosphatidylglycerophosphate (dioctadecanoyl, n-C18:0) => Phosphatidylglycerol (dioctadecanoyl, n-C18:0) + Phosphate | periplasm | 3.1.3.27 | WP_058519853.1 | -
Phospholipase A1 (phosphatidylglycerol, n-C18:0) (periplasm) | H2O + Phosphatidylglycerol (dioctadecanoyl, n-C18:0) => 2-Acyl-sn-glycero-3-phosphoglycerol (n-C18:0) + H+ + Octadecanoate (n-C18:0) | periplasm | - | - | -
Phospholipase A2 (phosphatidylglycerol, n-C18:0) (periplasm) | H2O + Phosphatidylglycerol (dioctadecanoyl, n-C18:0) => 1-Acyl-sn-glycero-3-phosphoglycerol (n-C18:0) + H+ + Octadecanoate (n-C18:0) | periplasm | - | - | -
Lysophospholipase L1 (2-acylglycerophosphoglycerol, n-C18:0) (periplasm) | 1-Acyl-sn-glycero-3-phosphoglycerol (n-C18:0) + H2O => Glycerophosphoglycerol + H+ + Octadecanoate (n-C18:0) | periplasm | - | - | -
Phosphatidylglycerol phosphate phosphatase (periplasm, n-C18:1) | H2O + Phosphatidylglycerophosphate (dioctadec-11-enoyl, n-C18:1) => Phosphatidylglycerol (dioctadec-11-enoyl, n-C18:1) + Phosphate | periplasm | 3.1.3.27 | WP_058519853.1 | -
Phospholipase A1 (phosphatidylglycerol, n-C18:1) (periplasm) | H2O + Phosphatidylglycerol (dioctadec-11-enoyl, n-C18:1) => 2-Acyl-sn-glycero-3-phosphoglycerol (n-C18:1) + H+ + Octadecenoate (n-C18:1) | periplasm | - | - | -
Phospholipase A2 (phosphatidylglycerol, n-C18:1) (periplasm) | H2O + Phosphatidylglycerol (dioctadec-11-enoyl, n-C18:1) => 1-Acyl-sn-glycero-3-phosphoglycerol (n-C18:1) + H+ + Octadecenoate (n-C18:1) | periplasm | - | - | -
Lysophospholipase L1 (2-acylglycerophosphoglycerol, n-C18:1) (periplasm) | 1-Acyl-sn-glycero-3-phosphoglycerol (n-C18:1) + H2O => Glycerophosphoglycerol + H+ + Octadecenoate (n-C18:1) | periplasm | - | - | -
Phospholipase A1 (phosphatidylethanolamine, n-C12:0) (periplasm) | H2O + Phosphatidylethanolamine (didodecanoyl, n-C12:0) => 2-Acyl-sn-glycero-3-phosphoethanolamine (n-C12:0) + Dodecanoate (n-C12:0) + H+ | periplasm | - | - | -
Phospholipase A1 (phosphatidylethanolamine, n-C14:0) (periplasm) | H2O + Phosphatidylethanolamine (ditetradecanoyl, n-C14:0) => 2-Acyl-sn-glycero-3-phosphoethanolamine (n-C14:0) + H+ + Tetradecanoate (n-C14:0) | periplasm | - | - | -
Phospholipase A1 (phosphatidylethanolamine, n-C14:1) (periplasm) | H2O + Phosphatidylethanolamine (ditetradec-7-enoyl, n-C14:1) => 2-Acyl-sn-glycero-3-phosphoethanolamine (n-C14:1) + H+ + Tetradecenoate (n-C14:1) | periplasm | - | - | -
Phospholipase A1 (phosphatidylethanolamine, n-C16:1) (periplasm) | H2O + Phosphatidylethanolamine (dihexadec-9enoyl, n-C16:1) => 2-Acyl-sn-glycero-3-phosphoethanolamine (n-C16:1) + H+ + Hexadecenoate (n-C16:1) | periplasm | - | - | -
Phospholipase A1 (phosphatidylethanolamine, n-C18:1) (periplasm) | H2O + Phosphatidylethanolamine (dioctadec-11-enoyl, n-C18:1) => 2-Acyl-sn-glycero-3-phosphoethanolamine (n-C18:1) + H+ + Octadecenoate (n-C18:1) | periplasm | - | - | -
Phospholipase A2 (phosphatidate, n-C16:0) (periplasm) | H2O + 1,2-dihexadecanoyl-sn-glycerol 3-phosphate => 1-hexadecanoyl-sn-glycerol 3-phosphate + H+ + Hexadecanoate (n-C16:0) | periplasm | 3.1.1.4 | - | -
Lysophospholipase L1 (2-acylglycerophosphotidate, n-C16:0) (periplasm) | 1-hexadecanoyl-sn-glycerol 3-phosphate + H2O => Glycerol 3-phosphate + H+ + Hexadecanoate (n-C16:0) | periplasm | 3.1.1.5 | - | -
Phospholipase A2 (phosphatidylethanolamine, n-C16:0) (periplasm) | H2O + Phosphatidylethanolamine (dihexadecanoyl, n-C16:0) => 1-Acyl-sn-glycero-3-phosphoethanolamine (n-C16:0) + H+ + Hexadecanoate (n-C16:0) | periplasm | - | - | -
Lysophospholipase L1 (2-acylglycerophosphoethanolamine, n-C16:0) (periplasm) | 1-Acyl-sn-glycero-3-phosphoethanolamine (n-C16:0) + H2O => Sn-Glycero-3-phosphoethanolamine + H+ + Hexadecanoate (n-C16:0) | periplasm | - | - | -
Phospholipase A2 (phosphatidylethanolamine, n-C18:0) (periplasm) | H2O + Phosphatidylethanolamine (dioctadecanoyl, n-C18:0) => 1-Acyl-sn-glycero-3-phosphoethanolamine (n-C18:0) + H+ + Octadecanoate (n-C18:0) | periplasm | - | - | -
Lysophospholipase L1 (2-acylglycerophosphoethanolamine, n-C18:0) (periplasm) | 1-Acyl-sn-glycero-3-phosphoethanolamine (n-C18:0) + H2O => Sn-Glycero-3-phosphoethanolamine + H+ + Octadecanoate (n-C18:0) | periplasm | - | - | -